RNA processing > RNA modification > rRNA/tRNA methylation > DIM1A-type rRNA adenosine dimethylase
Cyanidioschyzon merolae, MapMan bin assignment (Mercator4 X4, Ensembl Plants 39)

Identifier: 16.7.7.1
Parent bin: RNA processing > RNA modification > rRNA/tRNA methylation

Genes assigned to this bin (1):
- CYME_CME165C (probable dimethyladenosine transferase)
